# Arginine biosynthesis - Hujiaoplasma nucleasis
KEGG pathway tbk00220
Organism: Hujiaoplasma nucleasis (Prokaryotes > Bacteria > Mycoplasmatota > Hujiaoplasma)
Genes are placed on KEGG's reference pathway by orthology. The organism may not use every step.
Class: Metabolism > Amino acid metabolism

[Reactions]
Ammonia => L-Glutamine. ATP + L-Glutamate + Ammonia <=> ADP + Orthophosphate + L-Glutamine (R00253, EC 6.3.1.2). Catalysed by glutamine synthetase: glnA (HF295_01835), glnA (HF295_03465).
Carbamoyl phosphate => L-Citrulline. Carbamoyl phosphate + L-Ornithine <=> Orthophosphate + L-Citrulline (R01398, EC 2.1.3.3). Catalysed by ornithine carbamoyltransferase: HF295_01000, argF (HF295_00060).
Ammonia <=> Carbamoyl phosphate. ATP + Ammonia + HCO3- <=> ADP + Carbamoyl phosphate + H2O (R00150, EC 2.7.2.2). Catalysed by carbamate kinase: arcC (HF295_00055).
L-Glutamate <=> Ammonia. L-Glutamate + NADP+ + H2O <=> 2-Oxoglutarate + Ammonia + NADPH + H+ (R00248, EC 1.4.1.4). Catalysed by glutamate dehydrogenase (NADP+): gdhA (HF295_01065).
L-Arginine <=> L-Citrulline. L-Arginine + H2O <=> L-Citrulline + Ammonia (R00552, EC 3.5.3.6). Catalysed by arginine deiminase: arcA (HF295_07445).
2-Oxoglutarate => L-Glutamate. L-Aspartate + 2-Oxoglutarate <=> Oxaloacetate + L-Glutamate (R00355, EC 2.6.1.1). Catalysed by aspartate aminotransferase: HF295_08080.
